Organism: Thraustotheca clavata. Proteins placed by automatic annotation (unreviewed entries).

Sub-pathway: acetoacetate from (S)-3-hydroxy-3-methylglutaryl-CoA
Step 1 of 1: hydroxymethylglutaryl-CoA lyase (EC 4.1.3.4). Genes: THRCLA_02017 (A0A1W0A6I7)
  (3S)-3-hydroxy-3-methylglutaryl-CoA = acetoacetate + acetyl-CoA [RHEA:24404]

Pathway: (S)-3-hydroxy-3-methylglutaryl-CoA degradation (metabolic intermediate metabolism) in Thraustotheca clavata.
